# Polyamine metabolism

Organism: Brassica rapa
Source: MapMan bin assignment (PLAZA 5.0)

Polyamine metabolism > putrescine biosynthesis (7):
- BraA01t00365Z
- BraA03t09714Z
- BraA03t15385Z
- BraA04t17665Z
- BraA08t33628Z
- BraA01t00364Z
- BraA10t44898Z

Polyamine metabolism > spermidine biosynthesis (16):
- BraA02t05475Z
- BraA02t05514Z
- BraA02t06190Z
- BraA03t10078Z
- BraA03t10241Z
- BraA03t12462Z
- BraA05t20401Z
- BraA05t23139Z
- BraA08t34730Z
- BraA09t39594Z
- BraA09t40484Z
- BraA10t43143Z
- BraA10t44089Z
- BraA10t44137Z
- BraA10t44379Z
- BraSC141t45632Z

Polyamine metabolism > polyamine conjugation (9):
- BraA03t11418Z
- BraA03t14965Z
- BraA03t14971Z
- BraA03t14973Z
- BraA06t26233Z
- BraA08t33066Z
- BraA08t33915Z
- BraA09t36864Z
- BraA10t44935Z

Polyamine metabolism > polyamine degradation (14):
- BraA08t33044Z
- BraA05t19337Z
- BraA01t02173Z
- BraA02t07567Z
- BraA01t02661Z
- BraA07t28734Z
- BraA08t33045Z
- BraA01t00789Z
- BraA02t06397Z
- BraA03t14962Z
- BraA03t09946Z
- BraA07t30090Z
- BraA04t18704Z
- BraA03t11606Z

Identifier: 8
Child terms with annotated genes: Polyamine metabolism > putrescine biosynthesis (7); Polyamine metabolism > spermidine biosynthesis (16); Polyamine metabolism > polyamine conjugation (9); Polyamine metabolism > polyamine degradation (14)
